A KEGG organism pathway
Organism: Bifidobacterium longum subsp. longum KACC 91563 (Prokaryotes > Bacteria > Actinomycetota > Bifidobacterium)
The steps and any description are KEGG's general ones. This genome's genes are matched to them by orthology.

[Reaction sequence 1]
(1) L-Aspartate => Iminoaspartate. L-Aspartate + Oxygen <=> Iminoaspartate + Hydrogen peroxide (R00481, EC 1.4.3.16). Catalysed by L-aspartate oxidase: BLNIAS_01071.
(2) Iminoaspartate => Quinolinate. Quinolinate + 2 H2O + Orthophosphate <=> Iminoaspartate + Glycerone phosphate (R04292, EC 2.5.1.72). Catalysed by quinolinate synthase: BLNIAS_01070.
(3) Quinolinate => Nicotinate D-ribonucleotide. Nicotinate D-ribonucleotide + Diphosphate + CO2 <=> Quinolinate + 5-Phospho-alpha-D-ribose 1-diphosphate (R03348, EC 2.4.2.19). Catalysed by nicotinate-nucleotide pyrophosphorylase (carboxylating): nadC (BLNIAS_01073).
(4) Nicotinate D-ribonucleotide <=> Deamino-NAD+. ATP + Nicotinate D-ribonucleotide <=> Diphosphate + Deamino-NAD+ (R03005, EC 2.7.7.18). Catalysed by nicotinate-nucleotide adenylyltransferase: BLNIAS_01907.
(5) Deamino-NAD+ => NAD+. ATP + Deamino-NAD+ + L-Glutamine + H2O <=> AMP + Diphosphate + NAD+ + L-Glutamate (R00257, EC 6.3.5.1). Catalysed by NAD+ synthase (glutamine-hydrolysing): BLNIAS_01788.

[Further reactions]
Nicotinate D-ribonucleotide <=> Nicotinate. Nicotinate D-ribonucleotide + Diphosphate + ADP + Orthophosphate <=> Nicotinate + 5-Phospho-alpha-D-ribose 1-diphosphate + ATP + H2O + H+ (R01724, EC 6.3.4.21). Catalysed by nicotinate phosphoribosyltransferase: BLNIAS_02328.
Deamino-NAD+ => Nicotinate D-ribonucleotide. Deamino-NAD+ + H2O <=> AMP + Nicotinate D-ribonucleotide (R03004, EC 3.6.1.22). Catalysed by NAD+ diphosphatase: npy1 (BLNIAS_02220).
Nicotinamide => Nicotinate. Nicotinamide + H2O <=> Nicotinate + Ammonia (R01268, EC 3.5.1.19). Catalysed by nicotinamidase/pyrazinamidase: BLNIAS_01696.
NAD+ => Nicotinamide D-ribonucleotide. NAD+ + H2O <=> AMP + Nicotinamide D-ribonucleotide (R00103, EC 3.6.1.22). Catalysed by NAD+ diphosphatase: npy1.
Nicotinamide D-ribonucleotide <=> NAD+. ATP + Nicotinamide D-ribonucleotide <=> Diphosphate + NAD+ (R00137, EC 2.7.7.18). Catalysed by nicotinate-nucleotide adenylyltransferase: BLNIAS_01907.
NAD+ => NADP+. ATP + NAD+ <=> ADP + NADP+ (R00104, EC 2.7.1.23). Catalysed by NAD+ kinase: BLNIAS_01925.
NAD+ => Nicotinamide. NAD+ + Histone N6-acetyl-L-lysine + H2O <=> Nicotinamide + Histone-L-lysine + O-Acetyl-ADP-ribose + H+ (R10633, EC 2.3.1.286). Catalysed by NAD-dependent protein deacetylase/lipoamidase: BLNIAS_02951.
NAD+ => Nicotinamide. NAD+ + Protein N6-acetyl-L-lysine + H2O <=> Nicotinamide + Protein lysine + O-Acetyl-ADP-ribose + H+ (R10634, EC 2.3.1.286). Catalysed by NAD-dependent protein deacetylase/lipoamidase: BLNIAS_02951.
NAD+ <=> NADP+. NADPH + NAD+ + H+ <=> NADP+ + NADH + H+ (R13176, EC 7.1.1.1). Catalysed by proton-translocating NAD(P)+ transhydrogenase subunit alpha: BLNIAS_01628, BLNIAS_01630; proton-translocating NAD(P)+ transhydrogenase subunit beta: BLNIAS_01626.
Nicotinamide D-ribonucleotide => Nicotinate D-ribonucleotide. Nicotinamide D-ribonucleotide + H2O <=> Nicotinate D-ribonucleotide + Ammonia (R02322, EC 3.5.1.42). Catalysed by nicotinamide-nucleotide amidase: BLNIAS_01128.

The pathway described above: Nicotinate and nicotinamide metabolism - Bifidobacterium longum subsp. longum KACC 91563
KEGG pathway blk00760
Class: Metabolism > Metabolism of cofactors and vitamins

[Modules complete in this genome]
NAD biosynthesis, aspartate => quinolinate => NAD (M00115)
